Glycerolipid metabolism in Actinomadura macra NBRC 14102
Subsystem of EMBL GEMs Actinomadura macra NBRC 14102, a genome-scale metabolic model of Actinomadura macra NBRC 14102. It holds 3 reactions and 5 genes.
The model file names no subsystems; reactions are grouped by the subsystem or pathway that their identifiers have in BiGG, VMH, KEGG or MetaCyc, so a group may be only a fragment of its pathway.

1. Alcohol dehydrogenase  glycerol  NADP (ALCD19y), EC 1.1.1.72
   D-Glyceraldehyde + H+ + NADPH -> Glycerol + NADP+  (cytosol)
   Genes: WP_067452108.1 or WP_067454685.1 or WP_067462173.1

2. Dihydroxyacetone kinase (DHAK), EC 2.7.1.29
   ATP + Dihydroxyacetone -> ADP + Dihydroxyacetone phosphate + H+  (cytosol)
   Genes: WP_084265694.1

3. D-Glyceraldehyde dehydrogenase (GLYALDDr), EC 1.2.1.3
   D-Glyceraldehyde + H2O + NAD+ -> (R)-Glycerate + 2 H+ + NADH  (cytosol)
   Genes: WP_067458457.1